DNA replication in Loigolactobacillus bifermentans DSM 20003

Class: Genetic information processing. Proteins placed by automatic annotation (unreviewed entries).

Member: ribonucleoside-diphosphate reductase (EC 1.17.4.1). Genes: FC07_GL002947 (A0A0R1GRJ6), FC07_GL001746 (A0A0R1H0C9), FC07_GL002945 (A0A0R1H0H4), FC07_GL001747 (A0A0R1HAH9)
  a 2'-deoxyribonucleoside 5'-diphosphate + [thioredoxin]-disulfide + H2O = a ribonucleoside 5'-diphosphate + [thioredoxin]-dithiol [RHEA:23252]
